Organism: Pistricoccus aurantiacus. Proteins placed by automatic annotation (unreviewed entries).

Sub-pathway: protoheme from protoporphyrin-IX
Step 1 of 1: protoporphyrin ferrochelatase (EC 4.98.1.1); coproporphyrin ferrochelatase (EC 4.99.1.9). Genes: hemH (FGL86_08290, A0A5B8SST5)
  heme b + 2 H(+) = protoporphyrin IX + Fe(2+) [RHEA:22584]
  Fe-coproporphyrin III + 2 H(+) = coproporphyrin III + Fe(2+) [RHEA:49572]

Not placed at a step:
Other members. Genes: FGL86_05120 (A0A5B8SRH0)

Pathway: protoheme biosynthesis (porphyrin-containing compound metabolism) in Pistricoccus aurantiacus.
